Lipoic acid metabolism - Actinidia eriantha (wild kiwifruit)
KEGG pathway aew00785
Organism: Actinidia eriantha (wild kiwifruit) (Eukaryotes > Plants > Eudicots > Actinidiaceae)
Derived from the reference map by orthology, which does not show that the pathway is active here.
Class: Metabolism > Metabolism of cofactors and vitamins

[Pyruvate oxidation, pyruvate => acetyl-CoA (module M00307, complete in this genome)]
1. Pyruvate + Thiamin diphosphate => 2-(alpha-Hydroxyethyl)thiamine diphosphate. Pyruvate + Thiamin diphosphate <=> 2-(alpha-Hydroxyethyl)thiamine diphosphate + CO2 (R00014, EC 1.2.4.1). Catalysed by pyruvate dehydrogenase E1 component subunit alpha: 130752532, 130780032, 130780285, 130792297, 130794072; pyruvate dehydrogenase E1 component subunit beta: 130750283, 130753479, 130760571, 130767855, 130771595.
2. 2-(alpha-Hydroxyethyl)thiamine diphosphate + Enzyme N6-(lipoyl)lysine <=> [Dihydrolipoyllysine-residue acetyltransferase] S-acetyldihydrolipoyllysine + Thiamin diphosphate (R03270, EC 1.2.4.1). Catalysed by pyruvate dehydrogenase E1 component subunit alpha: 130752532, 130780032, 130780285, 130792297, 130794072; pyruvate dehydrogenase E1 component subunit beta: 130750283, 130753479, 130760571, 130767855, 130771595.
3. [Dihydrolipoyllysine-residue acetyltransferase] S-acetyldihydrolipoyllysine => Acetyl-CoA + Enzyme N6-(dihydrolipoyl)lysine. Acetyl-CoA + Enzyme N6-(dihydrolipoyl)lysine <=> CoA + [Dihydrolipoyllysine-residue acetyltransferase] S-acetyldihydrolipoyllysine (R02569, EC 2.3.1.12). Catalysed by pyruvate dehydrogenase E2 component (dihydrolipoyllysine-residue acetyltransferase): 130750400, 130758836, LTA3 (130759732), 130765797, 130769122, 130776441, 130788694.
* Alternative to steps 1-3: Pyruvate => Acetyl-CoA. Pyruvate + CoA + NAD+ <=> Acetyl-CoA + CO2 + NADH + H+ (R00209, EC 1.2.1.104). Catalysed by pyruvate dehydrogenase E1 component subunit alpha: 130752532, 130780032, 130780285, 130792297, 130794072; pyruvate dehydrogenase E1 component subunit beta: 130750283, 130753479, 130760571, 130767855, 130771595; dihydrolipoyl dehydrogenase: 130754324, 130757768, 130763639, 130771344, 130781547, 130786035; pyruvate dehydrogenase E2 component (dihydrolipoyllysine-residue acetyltransferase): 130750400, 130758836, LTA3, 130765797, 130769122, 130776441, 130788694.
4. Enzyme N6-(dihydrolipoyl)lysine <=> Enzyme N6-(lipoyl)lysine. Enzyme N6-(dihydrolipoyl)lysine + NAD+ <=> Enzyme N6-(lipoyl)lysine + NADH + H+ (R07618, EC 1.8.1.4). Catalysed by dihydrolipoyl dehydrogenase: 130754324, 130757768, 130763639, 130771344, 130781547, 130786035.

[Lipoic acid biosynthesis, plants and bacteria, octanoyl-ACP => dihydrolipoyl-E2/H (module M00881, complete in this genome)]
1. Octanoyl-[acp] => [Lipoyl-carrier protein E2]-N6-octanoyl-L-lysine. Octanoyl-[acp] + Lipoyl-carrier protein E2 <=> [Lipoyl-carrier protein E2]-N6-octanoyl-L-lysine + Acyl-carrier protein (R12427, EC 2.3.1.181). Catalysed by lipoyl(octanoyl) transferase: 130758298.
2. [Lipoyl-carrier protein E2]-N6-octanoyl-L-lysine => Enzyme N6-(dihydrolipoyl)lysine. [Lipoyl-carrier protein E2]-N6-octanoyl-L-lysine + [Fe-S] cluster scaffold protein carrying a [4Fe-4S]2+ cluster + 2 S-Adenosyl-L-methionine + 2 Reduced [2Fe-2S] ferredoxin + 8 H+ <=> Enzyme N6-(dihydrolipoyl)lysine + [Fe-S] cluster scaffold protein + 2 Hydrogen sulfide + 4 Fe2+ + 2 L-Methionine + 2 5'-Deoxyadenosine + 2 Oxidized [2Fe-2S] ferredoxin (R12423, EC 2.8.1.8). Catalysed by lipoyl synthase: 130751218, 130764915, 130774290, 130788822, 130789198.
3. From the substrate of step 1: Octanoyl-[acp] => [Glycine cleavage system H]-N6-octanoyl-L-lysine. Octanoyl-[acp] + Glycine cleavage system H <=> [Glycine cleavage system H]-N6-octanoyl-L-lysine + Acyl-carrier protein (R12428, EC 2.3.1.181). Catalysed by lipoyl(octanoyl) transferase: 130758298; lipoyl(octanoyl) transferase 2: 130761786.
4. [Glycine cleavage system H]-N6-octanoyl-L-lysine => Dihydrolipoylprotein. [Glycine cleavage system H]-N6-octanoyl-L-lysine + [Fe-S] cluster scaffold protein carrying a [4Fe-4S]2+ cluster + 2 S-Adenosyl-L-methionine + 2 Reduced [2Fe-2S] ferredoxin + 8 H+ <=> Dihydrolipoylprotein + [Fe-S] cluster scaffold protein + 2 Hydrogen sulfide + 4 Fe2+ + 2 L-Methionine + 2 5'-Deoxyadenosine + 2 Oxidized [2Fe-2S] ferredoxin (R12424, EC 2.8.1.8). Catalysed by lipoyl synthase: 130751218, 130764915, 130774290, 130788822, 130789198.

[Glycine cleavage system (module M00621, complete in this genome)]
1. Glycine + Lipoylprotein <=> [Protein]-S8-aminomethyldihydrolipoyllysine + CO2 (R03425, EC 1.4.4.2). Catalysed by glycine cleavage system P protein (glycine dehydrogenase): 130765499, 130765873, 130765924, 130767627, 130767708.
2. [Protein]-S8-aminomethyldihydrolipoyllysine + Tetrahydrofolate <=> Dihydrolipoylprotein + 5,10-Methylenetetrahydrofolate + Ammonia (R04125, EC 2.1.2.10). Catalysed by glycine cleavage system T protein (aminomethyltransferase): 130783899.
3. Dihydrolipoylprotein <=> Lipoylprotein. Dihydrolipoylprotein + NAD+ <=> Lipoylprotein + NADH + H+ (R03815, EC 1.8.1.4). Catalysed by dihydrolipoyl dehydrogenase: 130754324, 130757768, 130763639, 130771344, 130781547, 130786035.
4. From the substrate of step 2: Glycine + Tetrahydrofolate => Ammonia + 5,10-Methylenetetrahydrofolate. Glycine + Tetrahydrofolate + NAD+ <=> 5,10-Methylenetetrahydrofolate + Ammonia + CO2 + NADH + H+ (R01221, EC 1.4.1.27). Catalysed by glycine cleavage system P protein (glycine dehydrogenase): 130765499, 130765873, 130765924, 130767627, 130767708; dihydrolipoyl dehydrogenase: 130754324, 130757768, 130763639, 130771344, 130781547, 130786035; glycine cleavage system T protein (aminomethyltransferase): 130783899; glycine cleavage system H protein: 130765586, 130767220, 130792912.

[Further reactions]
* Links Enzyme N6-(dihydrolipoyl)lysine + 2-Methylpropanoyl-CoA and [Dihydrolipoyllysine-residue (2-methylpropanoyl)transferase] S-(2-methylpropanoyl)dihydrolipoyllysine. 2-Methylpropanoyl-CoA + Enzyme N6-(dihydrolipoyl)lysine <=> CoA + [Dihydrolipoyllysine-residue (2-methylpropanoyl)transferase] S-(2-methylpropanoyl)dihydrolipoyllysine (R02662, EC 2.3.1.168). Catalysed by 2-oxoisovalerate dehydrogenase E2 component (dihydrolipoyl transacylase): 130764826, 130775188.
* Links Enzyme N6-(dihydrolipoyl)lysine + (S)-2-Methylbutanoyl-CoA and [Dihydrolipoyllysine-residue (2-methylpropanoyl)transferase] S-(2-methylbutanoyl)dihydrolipoyllysine. (S)-2-Methylbutanoyl-CoA + Enzyme N6-(dihydrolipoyl)lysine <=> CoA + [Dihydrolipoyllysine-residue (2-methylpropanoyl)transferase] S-(2-methylbutanoyl)dihydrolipoyllysine (R03174, EC 2.3.1.168). Catalysed by 2-oxoisovalerate dehydrogenase E2 component (dihydrolipoyl transacylase): 130764826, 130775188.
* Links Enzyme N6-(dihydrolipoyl)lysine + 3-Methylbutanoyl-CoA and [Dihydrolipoyllysine-residue (2-methylpropanoyl)transferase] S-(3-methylbutanoyl)dihydrolipoyllysine. 3-Methylbutanoyl-CoA + Enzyme N6-(dihydrolipoyl)lysine <=> CoA + [Dihydrolipoyllysine-residue (2-methylpropanoyl)transferase] S-(3-methylbutanoyl)dihydrolipoyllysine (R04097, EC 2.3.1.168). Catalysed by 2-oxoisovalerate dehydrogenase E2 component (dihydrolipoyl transacylase): 130764826, 130775188.
* 2-Oxoglutarate + Thiamin diphosphate => 3-Carboxy-1-hydroxypropyl-ThPP. 2-Oxoglutarate + Thiamin diphosphate <=> 3-Carboxy-1-hydroxypropyl-ThPP + CO2 (R00621, EC 1.2.4.2). Catalysed by 2-oxoglutarate dehydrogenase E1 component: 130763493, 130793633.
* 3-Carboxy-1-hydroxypropyl-ThPP + Enzyme N6-(lipoyl)lysine <=> [Dihydrolipoyllysine-residue succinyltransferase] S-succinyldihydrolipoyllysine + Thiamin diphosphate (R03316, EC 1.2.4.2). Catalysed by 2-oxoglutarate dehydrogenase E1 component: 130763493, 130793633.
* Links Thiamin diphosphate + 3-Methyl-2-oxobutanoic acid and 2-Methyl-1-hydroxypropyl-ThPP. 3-Methyl-2-oxobutanoic acid + Thiamin diphosphate <=> 2-Methyl-1-hydroxypropyl-ThPP + CO2 (R07599, EC 1.2.4.4). Catalysed by 2-oxoisovalerate dehydrogenase E1 component subunit alpha: 130786073, 130787670, 130787959.
* Links 2-Methyl-1-hydroxypropyl-ThPP + Enzyme N6-(lipoyl)lysine and Thiamin diphosphate + [Dihydrolipoyllysine-residue (2-methylpropanoyl)transferase] S-(2-methylpropanoyl)dihydrolipoyllysine. 2-Methyl-1-hydroxypropyl-ThPP + Enzyme N6-(lipoyl)lysine <=> [Dihydrolipoyllysine-residue (2-methylpropanoyl)transferase] S-(2-methylpropanoyl)dihydrolipoyllysine + Thiamin diphosphate (R07600, EC 1.2.4.4). Catalysed by 2-oxoisovalerate dehydrogenase E1 component subunit alpha: 130786073, 130787670, 130787959.
* Links Thiamin diphosphate + 4-Methyl-2-oxopentanoate and 3-Methyl-1-hydroxybutyl-ThPP. 4-Methyl-2-oxopentanoate + Thiamin diphosphate <=> 3-Methyl-1-hydroxybutyl-ThPP + CO2 (R07601, EC 1.2.4.4). Catalysed by 2-oxoisovalerate dehydrogenase E1 component subunit alpha: 130786073, 130787670, 130787959.
* Links 3-Methyl-1-hydroxybutyl-ThPP + Enzyme N6-(lipoyl)lysine and Thiamin diphosphate + [Dihydrolipoyllysine-residue (2-methylpropanoyl)transferase] S-(3-methylbutanoyl)dihydrolipoyllysine. 3-Methyl-1-hydroxybutyl-ThPP + Enzyme N6-(lipoyl)lysine <=> [Dihydrolipoyllysine-residue (2-methylpropanoyl)transferase] S-(3-methylbutanoyl)dihydrolipoyllysine + Thiamin diphosphate (R07602, EC 1.2.4.4). Catalysed by 2-oxoisovalerate dehydrogenase E1 component subunit alpha: 130786073, 130787670, 130787959.
* Links Thiamin diphosphate + (S)-3-Methyl-2-oxopentanoic acid and 2-Methyl-1-hydroxybutyl-ThPP. (S)-3-Methyl-2-oxopentanoic acid + Thiamin diphosphate <=> 2-Methyl-1-hydroxybutyl-ThPP + CO2 (R07603, EC 1.2.4.4). Catalysed by 2-oxoisovalerate dehydrogenase E1 component subunit alpha: 130786073, 130787670, 130787959.
* Links 2-Methyl-1-hydroxybutyl-ThPP + Enzyme N6-(lipoyl)lysine and Thiamin diphosphate + [Dihydrolipoyllysine-residue (2-methylpropanoyl)transferase] S-(2-methylbutanoyl)dihydrolipoyllysine. 2-Methyl-1-hydroxybutyl-ThPP + Enzyme N6-(lipoyl)lysine <=> [Dihydrolipoyllysine-residue (2-methylpropanoyl)transferase] S-(2-methylbutanoyl)dihydrolipoyllysine + Thiamin diphosphate (R07604, EC 1.2.4.4). Catalysed by 2-oxoisovalerate dehydrogenase E1 component subunit alpha: 130786073, 130787670, 130787959.
* [Dihydrolipoyllysine-residue succinyltransferase] S-glutaryldihydrolipoyllysine => Enzyme N6-(dihydrolipoyl)lysine + Glutaryl-CoA. Glutaryl-CoA + Enzyme N6-(dihydrolipoyl)lysine <=> CoA + [Dihydrolipoyllysine-residue succinyltransferase] S-glutaryldihydrolipoyllysine (R02571, EC 2.3.1.61). Catalysed by 2-oxoglutarate dehydrogenase E2 component (dihydrolipoamide succinyltransferase): 130752014, 130753858, 130760364, 130762943, 130772395.
* [Dihydrolipoyllysine-residue succinyltransferase] S-succinyldihydrolipoyllysine => Succinyl-CoA + Enzyme N6-(dihydrolipoyl)lysine. Succinyl-CoA + Enzyme N6-(dihydrolipoyl)lysine <=> CoA + [Dihydrolipoyllysine-residue succinyltransferase] S-succinyldihydrolipoyllysine (R02570, EC 2.3.1.61). Catalysed by 2-oxoglutarate dehydrogenase E2 component (dihydrolipoamide succinyltransferase): 130752014, 130753858, 130760364, 130762943, 130772395.

[Modules complete in this genome]
* Glycine cleavage system (M00621)
* Pyruvate oxidation, pyruvate => acetyl-CoA (M00307)
* Lipoic acid biosynthesis, plants and bacteria, octanoyl-ACP => dihydrolipoyl-E2/H (M00881)
* Lipoic acid biosynthesis, eukaryotes, octanoyl-ACP => dihydrolipoyl-H (M00882)
